Organism: Homo sapiens
Evidence: text mining, prediction, high-throughput screens or automatic expansion of pathway diagrams; not curated as such by hand

Text-mined or predicted regulation:
Transcription factors without a cited paper, each regulates transcription of [this gene product]: GATA2 [ENCODE]

Target: hsa-miR-548c-3p
Identifier: MIMAT0003285